CDP-diacylglycerol biosynthesis in Naumovozyma castellii

Class: Phospholipid metabolism. Proteins placed by automatic annotation (unreviewed entries).

Sub-pathway: CDP-diacylglycerol from sn-glycerol 3-phosphate
Step 3 of 3: phosphatidate cytidylyltransferase (EC 2.7.7.41). Genes: NCAS0A10300 (NCAS_0A10300, G0V7Z0)
  a 1,2-diacyl-sn-glycero-3-phosphate + CTP + H(+) = a CDP-1,2-diacyl-sn-glycerol + diphosphate [RHEA:16229]

Not placed at a step:
Other members. Genes: NCAS0B01420 (NCAS_0B01420, G0VBA2)
